L-tryptophan biosynthesis in Halotalea alkalilenta

Class: Amino-acid biosynthesis. Proteins placed by automatic annotation (unreviewed entries).

Sub-pathway: L-tryptophan from chorismate
Step 1 of 5: anthranilate synthase (EC 4.1.3.27). Genes: trpE (A5892_15905, A0A172YKD8)
  chorismate + L-glutamine = anthranilate + pyruvate + L-glutamate + H(+) [RHEA:21732]
Step 2 of 5: anthranilate phosphoribosyltransferase (EC 2.4.2.18). Genes: trpD (A5892_15890, A0A172YHX7)
  N-(5-phospho-beta-D-ribosyl)anthranilate + diphosphate = 5-phospho-alpha-D-ribose 1-diphosphate + anthranilate [RHEA:11768]
Step 3 of 5: phosphoribosylanthranilate isomerase (EC 5.3.1.24). Genes: trpF (A5892_10255, A0A172YF23)
  N-(5-phospho-beta-D-ribosyl)anthranilate = 1-(2-carboxyphenylamino)-1-deoxy-D-ribulose 5-phosphate [RHEA:21540]
Step 4 of 5: indole-3-glycerol-phosphate synthase (EC 4.1.1.48). Genes: trpC (A5892_15885, A0A172YI94)
  1-(2-carboxyphenylamino)-1-deoxy-D-ribulose 5-phosphate + H(+) = (1S,2R)-1-C-(indol-3-yl)glycerol 3-phosphate + CO2 + H2O [RHEA:23476]
Step 5 of 5: tryptophan synthase (EC 4.2.1.20). Genes: trpA (A5892_18370, A0A172YJ18), trpB (A5892_18375, A0A172YJL6)
  (1S,2R)-1-C-(indol-3-yl)glycerol 3-phosphate + L-serine = D-glyceraldehyde 3-phosphate + L-tryptophan + H2O [RHEA:10532]
